IMP biosynthesis via de novo pathway in Maribacter spongiicola

Class: Purine metabolism. Proteins placed by automatic annotation (unreviewed entries).

Sub-pathway: IMP from 5-formamido-1-(5-phospho-D-ribosyl)imidazole-4-carboxamide
Step 1 of 1: IMP cyclohydrolase (EC 3.5.4.10); phosphoribosylaminoimidazolecarboxamide formyltransferase (EC 2.1.2.3). Genes: purH (CLV90_2912, A0A4R7K2L7)
  IMP + H2O = 5-formamido-1-(5-phospho-D-ribosyl)imidazole-4-carboxamide [RHEA:18445]
  (6R)-10-formyltetrahydrofolate + 5-amino-1-(5-phospho-beta-D-ribosyl)imidazole-4-carboxamide = 5-formamido-1-(5-phospho-D-ribosyl)imidazole-4-carboxamide + (6S)-5,6,7,8-tetrahydrofolate [RHEA:22192]

Sub-pathway: N(1)-(5-phospho-D-ribosyl)glycinamide from 5-phospho-alpha-D-ribose 1-diphosphate
Step 2 of 2: phosphoribosylamine--glycine ligase (EC 6.3.4.13). Genes: purD (CLV90_0405, A0A4R7K577)
  5-phospho-beta-D-ribosylamine + glycine + ATP = N(1)-(5-phospho-beta-D-ribosyl)glycinamide + ADP + phosphate + H(+) [RHEA:17453]

Sub-pathway: N(2)-formyl-N(1)-(5-phospho-D-ribosyl)glycinamide from N(1)-(5-phospho-D-ribosyl)glycinamide (10-formyl THF route)
Step 1 of 1: phosphoribosylglycinamide formyltransferase 1 (EC 2.1.2.2). Genes: purN (CLV90_0182, A0A4R7K5R9)
  N(1)-(5-phospho-beta-D-ribosyl)glycinamide + (6R)-10-formyltetrahydrofolate = N(2)-formyl-N(1)-(5-phospho-beta-D-ribosyl)glycinamide + (6S)-5,6,7,8-tetrahydrofolate + H(+) [RHEA:15053]

Sub-pathway: 5-amino-1-(5-phospho-D-ribosyl)imidazole from N(2)-formyl-N(1)-(5-phospho-D-ribosyl)glycinamide
Step 1 of 2: phosphoribosylformylglycinamidine synthase (EC 6.3.5.3). Genes: purL (CLV90_2675, A0A4R7K4F6)
  N(2)-formyl-N(1)-(5-phospho-beta-D-ribosyl)glycinamide + L-glutamine + ATP + H2O = 2-formamido-N(1)-(5-O-phospho-beta-D-ribosyl)acetamidine + L-glutamate + ADP + phosphate + H(+) [RHEA:17129]
Step 2 of 2: phosphoribosylformylglycinamidine cyclo-ligase (EC 6.3.3.1). Genes: CLV90_1481 (A0A4R7K7V7)
  2-formamido-N(1)-(5-O-phospho-beta-D-ribosyl)acetamidine + ATP = 5-amino-1-(5-phospho-beta-D-ribosyl)imidazole + ADP + phosphate + H(+) [RHEA:23032]

Sub-pathway: 5-amino-1-(5-phospho-D-ribosyl)imidazole-4-carboxylate from 5-amino-1-(5-phospho-D-ribosyl)imidazole (N5-CAIR route)
Step 1 of 2: 5-(carboxyamino)imidazole ribonucleotide synthase (EC 6.3.4.18). Genes: purK (CLV90_1046, A0A4R7K7T3)
  5-amino-1-(5-phospho-beta-D-ribosyl)imidazole + hydrogencarbonate + ATP = 5-carboxyamino-1-(5-phospho-D-ribosyl)imidazole + ADP + phosphate + 2 H(+) [RHEA:19317]
Step 2 of 2: 5-(carboxyamino)imidazole ribonucleotide mutase (EC 5.4.99.18). Genes: purE (CLV90_1045, A0A4R7K962)
  5-carboxyamino-1-(5-phospho-D-ribosyl)imidazole + H(+) = 5-amino-1-(5-phospho-D-ribosyl)imidazole-4-carboxylate [RHEA:13193]

Sub-pathway: 5-amino-1-(5-phospho-D-ribosyl)imidazole-4-carboxamide from 5-amino-1-(5-phospho-D-ribosyl)imidazole-4-carboxylate
Step 1 of 2: phosphoribosylaminoimidazolesuccinocarboxamide synthase (EC 6.3.2.6). Genes: purC (CLV90_1909, A0A4R7K1V1)
  5-amino-1-(5-phospho-D-ribosyl)imidazole-4-carboxylate + L-aspartate + ATP = (2S)-2-[5-amino-1-(5-phospho-beta-D-ribosyl)imidazole-4-carboxamido]succinate + ADP + phosphate + 2 H(+) [RHEA:22628]
Step 2 of 2: adenylosuccinate lyase (EC 4.3.2.2). Genes: CLV90_2629 (A0A4R7K3P9)
  N(6)-(1,2-dicarboxyethyl)-AMP = fumarate + AMP [RHEA:16853]
  (2S)-2-[5-amino-1-(5-phospho-beta-D-ribosyl)imidazole-4-carboxamido]succinate = 5-amino-1-(5-phospho-beta-D-ribosyl)imidazole-4-carboxamide + fumarate [RHEA:23920]

Sub-pathway: formate from 10-formyl-5,6,7,8-tetrahydrofolate
Step 1 of 1: formyltetrahydrofolate deformylase (EC 3.5.1.10). Genes: purU (CLV90_1492, A0A4R7K7W8)
  (6R)-10-formyltetrahydrofolate + H2O = (6S)-5,6,7,8-tetrahydrofolate + formate + H(+) [RHEA:19833]
